2-deoxy-D-ribose 1-phosphate degradation in Chryseotalea sanaruensis

Class: Carbohydrate degradation. Proteins placed by automatic annotation (unreviewed entries).

Sub-pathway: D-glyceraldehyde 3-phosphate and acetaldehyde from 2-deoxy-alpha-D-ribose 1-phosphate
Step 2 of 2: deoxyribose-phosphate aldolase (EC 4.1.2.4). Genes: deoC (SanaruYs_28410, A0A401UCJ5)
  2-deoxy-D-ribose 5-phosphate = D-glyceraldehyde 3-phosphate + acetaldehyde [RHEA:12821]
